One subsystem of Path2Models BMID000000141766, a genome-scale metabolic model of Thermoanaerobacter brockii subsp. finnii (strain ATCC 43586 / DSM 3389 / AKO-1): 18 reactions and 21 genes.
The model assigns no subsystems; reactions are grouped by the KEGG pathway of their KEGG reaction, so a group may be only a fragment of its pathway. Arrows are two-way because the pipeline did not curate directions.

reaction | equation | compartment | EC | gene rule | PMID
alpha-D-Glucose 6-phosphate ketol-isomerase | beta-D-fructofuranose 6-phosphate(2-) <-> alpha-D-glucose 6-phosphate(2-) | intracellular | 5.3.1.9 | Thebr_0713 | -
alpha-D-Glucose 1-phosphate 1,6-phosphomutase | alpha-D-glucose 6-phosphate(2-) <-> alpha-D-glucose 1-phosphate(2-) | intracellular | 5.4.2.10, 5.4.2.2, 5.4.2.5, 5.4.2.6, 5.4.2.8 | Thebr_1593 | -
UTP:alpha-D-glucose-1-phosphate uridylyltransferase | H(+) + diphosphate(3-) + UDP-D-glucose(2-) <-> H(+) + UTP (3-) + alpha-D-glucose 1-phosphate(2-) | intracellular | 2.7.7.9 | Thebr_1592 | -
1,4-alpha-D-Glucan:orthophosphate alpha-D-glucosyltransferase | linear maltodextrin + alpha-D-glucose 1-phosphate(2-) <-> starch + phosphate | intracellular | 2.4.1.1 | Thebr_0714 | -
ATP:alpha-D-glucose 6-phosphotransferase | H(+) + alpha-D-glucose 6-phosphate(2-) + ADP <-> ATP + alpha-D-glucose | intracellular | 2.7.1.1, 2.7.1.2 | Thebr_0593 or Thebr_1017 or Thebr_2201 | -
sucrose alpha-glucohydrolase | sucrose + H2O <-> beta-D-fructofuranose + alpha-D-glucose | intracellular | 3.2.1.20, 3.2.1.21, 3.2.1.22, 3.2.1.26, 3.2.1.48 | Thebr_0006 or Thebr_0646 | -
D-Glucoside glucohydrolase | H2O + D-glucoside <-> a primary alcohol + alpha-D-glucose | intracellular | 3.2.1.21 | Thebr_1974 or Thebr_2098 or Thebr_2099 | -
maltose glucohydrolase | maltose + H2O <-> 2 alpha-D-glucose | intracellular | 3.2.1.20 | Thebr_0006 | -
alpha-D-Glucose 6-phosphate phosphohydrolase | H2O + alpha-D-glucose 6-phosphate(2-) <-> phosphate + alpha-D-glucose | intracellular | 3.1.3.9 | Thebr_0593 or Thebr_1017 or Thebr_2201 | -
ATP:D-fructose 6-phosphotransferase | H(+) + ADP + beta-D-fructofuranose 6-phosphate(2-) <-> beta-D-fructofuranose + ATP | intracellular | 2.7.1.1, 2.7.1.4 | Thebr_0647 | -
Sucrose 6-phosphate fructohydrolase | H2O + Sucrose 6-phosphate <-> beta-D-fructofuranose + alpha-D-glucose 6-phosphate(2-) | intracellular | 3.2.1.26, 3.2.1.- | Thebr_0646 | -
beta-D-Glucose 1-phosphate 1,6-phosphomutase | beta-D-glucose 1-phosphate(2-) <-> beta-D-glucose 6-phosphate(2-) | intracellular | 5.4.2.6 | Thebr_1553 | -
R02780 | 2 H(+) + alpha,alpha-trehalose 6-phosphate(2-) + Protein histidine <-> alpha,alpha-trehalose + Protein N(pi)-phospho-L-histidine | intracellular | 2.7.1.69 | Thebr_1869 | -
Protein-N(pai)-phosphohistidine:sugar N(pai)-phosphotransferase | 2 H(+) + maltose 6'-phosphate(2-) + Protein histidine <-> maltose + Protein N(pi)-phospho-L-histidine | intracellular | 2.7.1.69 | Thebr_1869 | -
1,4-alpha-D-Glucan:1,4-alpha-D-glucan 4-alpha-D-glycosyltransferase | maltose <-> D-glucopyranose + linear maltodextrin | intracellular | 2.4.1.25 | Thebr_0006 | -
1,4-beta-D-Glucan glucohydrolase | H2O + Cellulose <-> beta-D-glucose + Cellulose | intracellular | 3.2.1.21 | Thebr_1974 or Thebr_2098 or Thebr_2099 | -
cellobiose glucohydrolase | H2O + cellobiose <-> 2 beta-D-glucose | intracellular | 3.2.1.21 | Thebr_1974 or Thebr_2098 or Thebr_2099 | -
1,4-(1,3;1,4)-beta-D-Glucan 4-glucanohydrolase | H2O + Cellulose <-> cellobiose + Cellulose | intracellular | 3.2.1.4, 3.2.1.91 | Thebr_1896 or Thebr_1897 or Thebr_1898 or Thebr_1922 or Thebr_1923 or Thebr_1924 | -

Genes: Thebr_0713, Thebr_1593, Thebr_0593, Thebr_1017, Thebr_2201, Thebr_1592, Thebr_0647, Thebr_1974, Thebr_2098, Thebr_2099, Thebr_0646, Thebr_0006, Thebr_1896, Thebr_1897, Thebr_1898, Thebr_1922, Thebr_1923, Thebr_1924, Thebr_1553, Thebr_0714, Thebr_1869

Subsystem: Starch and sucrose metabolism